L-threonine biosynthesis in Gordonia phthalatica

Class: Amino-acid biosynthesis. Proteins placed by automatic annotation (unreviewed entries).

Sub-pathway: L-threonine from L-aspartate
Step 1 of 5: aspartate kinase (EC 2.7.2.4). Genes: ACH46_01880 (A0A0N9N911)
  L-aspartate + ATP = 4-phospho-L-aspartate + ADP [RHEA:23776]
Step 2 of 5: aspartate-semialdehyde dehydrogenase (EC 1.2.1.11). Genes: asd (ACH46_01885, A0A0N9N8D6)
  L-aspartate 4-semialdehyde + phosphate + NADP(+) = 4-phospho-L-aspartate + NADPH + H(+) [RHEA:24284]
Step 3 of 5: homoserine dehydrogenase (EC 1.1.1.3). Genes: ACH46_07155 (A0A0N9NAD0)
  L-homoserine + NAD(+) = L-aspartate 4-semialdehyde + NADH + H(+) [RHEA:15757]
  L-homoserine + NADP(+) = L-aspartate 4-semialdehyde + NADPH + H(+) [RHEA:15761]
Step 4 of 5: homoserine kinase (EC 2.7.1.39). Genes: thrB (ACH46_07165, A0A0N9NFB5)
  L-homoserine + ATP = O-phospho-L-homoserine + ADP + H(+) [RHEA:13985]
Step 5 of 5: threonine synthase (EC 4.2.3.1). Genes: ACH46_07160 (A0A0N9MNF3)
  O-phospho-L-homoserine + H2O = L-threonine + phosphate [RHEA:10840]
